DTMP biosynthesis via salvage pathway in Paracoccus isoporae

Class: Pyrimidine metabolism. Proteins placed by automatic annotation (unreviewed entries).

Sub-pathway: dTMP from thymine
Step 1 of 2: thymidine phosphorylase (EC 2.4.2.4); pyrimidine-nucleoside phosphorylase (EC 2.4.2.2). Genes: deoA (SAMN05421538_104213, A0A1G7AQ75)
  thymidine + phosphate = 2-deoxy-alpha-D-ribose 1-phosphate + thymine [RHEA:16037]
